Chorismate biosynthesis in Candidatus Neomicrothrix parvicella RN1

Class: Metabolic intermediate biosynthesis. Proteins placed by automatic annotation (unreviewed entries).

Sub-pathway: chorismate from D-erythrose 4-phosphate and phosphoenolpyruvate
Step 1 of 7: 3-deoxy-7-phosphoheptulonate synthase (EC 2.5.1.54). Genes: aroH (BN381_10236, R4YVZ3), BN381_290138 (R4YZC7)
  D-erythrose 4-phosphate + phosphoenolpyruvate + H2O = 7-phospho-2-dehydro-3-deoxy-D-arabino-heptonate + phosphate [RHEA:14717]
Step 3 of 7: 3-dehydroquinate dehydratase (EC 4.2.1.10). Genes: aroQ (BN381_50135, R4Z2N5)
  3-dehydroquinate = 3-dehydroshikimate + H2O [RHEA:21096]
Step 4 of 7: shikimate dehydrogenase (NADP(+)) (EC 1.1.1.25). Genes: aroE (BN381_50132, R4Z2V6)
  shikimate + NADP(+) = 3-dehydroshikimate + NADPH + H(+) [RHEA:17737]
Step 5 of 7: shikimate kinase (EC 2.7.1.71). Genes: aroK (BN381_50133, R4Z641)
  shikimate + ATP = 3-phosphoshikimate + ADP + H(+) [RHEA:13121]
Step 6 of 7: 3-phosphoshikimate 1-carboxyvinyltransferase (EC 2.5.1.19). Genes: aroA (BN381_300025, R4YZI7)
  3-phosphoshikimate + phosphoenolpyruvate = 5-O-(1-carboxyvinyl)-3-phosphoshikimate + phosphate [RHEA:21256]
Step 7 of 7: chorismate synthase (EC 4.2.3.5). Genes: aroC (BN381_420005, R4Z5H0)
  5-O-(1-carboxyvinyl)-3-phosphoshikimate = chorismate + phosphate [RHEA:21020]
